Dopamine biosynthesis in Illadopsis cleaveri

Class: Catecholamine biosynthesis. Proteins placed by automatic annotation (unreviewed entries).

Other members. Genes: Th_0 (ILLCLE_R02961, A0A7L1BT28)
